Organism: Amborella trichopoda
Source: MapMan bin assignment (PLAZA 5.0)

Citrate shuttle (8):
ATR0317G129 ATR0686G113 ATR0693G450 ATR0705G070 ATR0737G034 ATR0796G045 ATR1091G109 ATR1128G067

Acetyl-CoA generation (12):
ATR0304G006, ATR0582G187, ATR0049G039, ATR0721G145, ATR0665G066, ATR0686G032, ATR0152G030, ATR0767G048, ATR0743G158, ATR0665G349, ATR0693G309, ATR1098G091

Acetyl-CoA carboxylation (9):
ATR0064G004 ATR0215G023 ATR0307G055 ATR0564G238 ATR0594G024 ATR0618G266 ATR0626G336 ATR0680G246 ATR1156G063

Plastidial synthase (ptFAS) system (13):
ATR0605G061 ATR0044G021 ATR0681G384 ATR0602G051 ATR0069G039 ATR0686G235 ATR0582G065 ATR0681G319 ATR0582G179 ATR0564G495 ATR0001G047 ATR0706G235 ATR0069G043

Mitochondrial synthase (mtFAS) system (11):
ATR0680G185, ATR0721G027, ATR0820G065, ATR0594G208, ATR0315G134, ATR0594G008, ATR1101G028, ATR1096G128, ATR0594G235, ATR0618G287, ATR0594G185

Endoplasmic reticulum-localized elongase (FAE) system (29):
ATR0326G023 ATR1120G085 ATR0099G006 ATR0626G283 ATR0757G044 ATR0759G111 ATR0099G025 ATR0099G087 ATR0767G164 ATR0681G132 ATR0099G011 ATR0716G077 ATR0113G012 ATR0099G098 ATR0733G248 ATR0824G034 ATR0665G257 ATR0099G031 ATR0559G034 ATR0022G060 ATR0767G219 ATR0585G011 ATR0193G002 ATR0579G044 ATR0824G021
ATR1125G070 ATR0824G041 ATR0100G027 ATR0626G268

Desaturation (16):
ATR0068G079, ATR0215G021, ATR0602G165, ATR0605G357, ATR0620G032, ATR0661G355, ATR0661G461, ATR0661G498, ATR0681G066, ATR0691G200, ATR0736G096, ATR0739G067, ATR0743G095, ATR0752G116, ATR0763G122, ATR0827G177

MapMan bin: Lipid metabolism > fatty acid biosynthesis
Identifier: 5.1
Parent bin: Lipid metabolism
Child terms with annotated genes: Lipid metabolism > fatty acid biosynthesis > citrate shuttle (8); Lipid metabolism > fatty acid biosynthesis > acetyl-CoA generation (12); Lipid metabolism > fatty acid biosynthesis > acetyl-CoA carboxylation (9); Lipid metabolism > fatty acid biosynthesis > plastidial fatty acid synthase (ptFAS) system (13); Lipid metabolism > fatty acid biosynthesis > mitochondrial fatty acid synthase (mtFAS) system (11); Lipid metabolism > fatty acid biosynthesis > endoplasmic reticulum-localized fatty acid elongase (FAE) system (29); Lipid metabolism > fatty acid biosynthesis > fatty acid desaturation (16)
